A KEGG organism pathway
Organism: Magallana gigas (Pacific oyster) (Eukaryotes > Animals > other Protostomes > Mollusks)
Genes are placed on KEGG's reference pathway by orthology. The organism may not use every step.

Reaction sequence 1 (genes listed for only part of it)
Step 1: D-Glucose 1-phosphate => UDP-glucose. UTP + D-Glucose 1-phosphate <=> Diphosphate + UDP-glucose (R00289, EC 2.7.7.9). Catalysed by UTP--glucose-1-phosphate uridylyltransferase: 105343883.
Step 2: UDP-glucose => Amylose. UDP-glucose + Amylose <=> UDP + Amylose (R00292, EC 2.4.1.11). Catalysed by glycogen synthase: 105341160; glycogenin: 105334348.
Step 3: From the substrate of step 1: D-Glucose 1-phosphate => ADP-glucose. Reaction R00948. No gene is listed for this step.
Step 4: ADP-glucose => Amylose. Reaction R02421. No gene is listed for this step.
Step 5: Amylose <=> Starch (R02110, EC 2.4.1.18). Catalysed by 1,4-alpha-glucan branching enzyme: 105333151.

Reaction sequence 2
Step 1: Starch => D-Glucose 1-phosphate. Starch + Orthophosphate <=> Amylose + D-Glucose 1-phosphate (R02111, EC 2.4.1.1). Catalysed by glycogen phosphorylase: 105328227, 105332129; glycogen debranching enzyme: 105323132.
Step 2: D-Glucose 1-phosphate <=> D-Glucose 6-phosphate (R08639, EC 5.4.2.2). Catalysed by phosphoglucomutase: 105348082, 117684867.

Further reactions
* D-Glucose => D-Glucose 6-phosphate. ATP + D-Glucose <=> ADP + D-Glucose 6-phosphate (R00299, EC 2.7.1.1). Catalysed by hexokinase: 105317783, 105330845, 105346675.
* D-Glucose 6-phosphate => D-Glucose. D-Glucose 6-phosphate + H2O <=> D-Glucose + Orthophosphate (R00303, EC 3.1.3.9). Catalysed by glucose-6-phosphatase: 105320252, 117680615.
* alpha,alpha-Trehalose => D-Glucose. alpha,alpha-Trehalose + H2O <=> 2 D-Glucose (R00010, EC 3.2.1.28). Catalysed by alpha,alpha-trehalase: 105345011.
* D-Glucose 6-phosphate <=> D-Fructose 6-phosphate (R00771, EC 5.3.1.9). Catalysed by glucose-6-phosphate isomerase: 105332291, 136269563.
* Cellobiose => D-Glucose. Cellobiose + H2O <=> 2 D-Glucose (R00306, EC 3.2.1.21). Catalysed by beta-glucosidase: 105321870, 105339540.
* Cellulose => Cellodextrin. Cellulose + H2O <=> Cellulose + Cellodextrin (R11307, EC 3.2.1.4). Catalysed by endoglucanase: 105324416, 105325338, 105331201, 105342294, 105342295.
* Cellodextrin => Cellobiose + D-Glucose. Cellodextrin + (n-2) H2O <=> (n-2) D-Glucose + Cellobiose (R02887, EC 3.2.1.21). Catalysed by beta-glucosidase: 105321870, 105339540.
* Cellodextrin <=> Cellobiose (R11308, EC 3.2.1.4). Catalysed by endoglucanase: 105324416, 105325338, 105331201, 105342294, 105342295.
* Starch => D-Glucose. Starch + H2O <=> D-Glucose + Starch (R01790, EC 3.2.1.3). Catalysed by maltase-glucoamylase: 105328796, 105333497.
* Starch <=> Dextrin + Maltose (R02112, EC 3.2.1.1). Catalysed by alpha-amylase: 105324872, 105342874, 105342880, 105348748, 105348751.
* Maltose => D-Glucose. Maltose + H2O <=> 2 D-Glucose (R00028, EC 3.2.1.20). Catalysed by alpha-glucosidase: 105340925; maltase-glucoamylase: 105328796, 105333497; lysosomal alpha-glucosidase: 105328336.
* Dextrin => D-Glucose. Dextrin + H2O <=> D-Glucose + Dextrin (R01791, EC 3.2.1.3). Catalysed by maltase-glucoamylase: 105328796, 105333497.
* Maltodextrin => Maltose. Maltodextrin + H2O <=> Maltose (R11262, EC 3.2.1.1). Catalysed by alpha-amylase: 105324872, 105342874, 105342880, 105348748, 105348751.
* Sucrose => D-Glucose + D-Fructose. Sucrose + H2O <=> D-Fructose + D-Glucose (R00801, EC 3.2.1.20). Catalysed by alpha-glucosidase: 105340925; maltase-glucoamylase: 105328796, 105333497; lysosomal alpha-glucosidase: 105328336.
* D-Fructose => D-Fructose 6-phosphate. ATP + D-Fructose <=> ADP + D-Fructose 6-phosphate (R00760, EC 2.7.1.1). Catalysed by hexokinase: 105317783, 105330845, 105346675.
* beta-D-Glucoside => D-Glucose. beta-D-Glucoside + H2O <=> D-Glucose + ROH (R03527, EC 3.2.1.21). Catalysed by beta-glucosidase: 105321870, 105339540.

Other genes on the map
* 105325277: phosphoglucomutase-2 [K15779; EC 5.4.2.2, 5.4.2.7]

The pathway described above: Starch and sucrose metabolism - Magallana gigas (Pacific oyster)
KEGG pathway crg00500
Class: Metabolism > Carbohydrate metabolism

Modules complete in this genome
* Glycogen degradation, glycogen => glucose-6P (M00855)
* Glycogen biosynthesis, glucose-1P => glycogen/starch (M00854)
